Pentose phosphate pathway in Mycobacterium sinensis

Class: Carbohydrate degradation. Proteins placed by automatic annotation (unreviewed entries).

Sub-pathway: D-glyceraldehyde 3-phosphate and beta-D-fructose 6-phosphate from D-ribose 5-phosphate and D-xylulose 5-phosphate (non-oxidative stage)
Step 2 of 3: transaldolase (EC 2.2.1.2). Genes: tal (JDM601_2268, F5YU77)
  D-sedoheptulose 7-phosphate + D-glyceraldehyde 3-phosphate = D-erythrose 4-phosphate + beta-D-fructose 6-phosphate [RHEA:17053]

Sub-pathway: D-ribulose 5-phosphate from D-glucose 6-phosphate (oxidative stage)
Step 1 of 3: glucose-6-phosphate dehydrogenase (NADP(+)) (EC 1.1.1.49); glucose-6-phosphate dehydrogenase [NAD(P)(+)] (EC 1.1.1.363). Genes: zwf1 (JDM601_1977, F5YS17), zwf2 (JDM601_2269, F5YU78)
  D-glucose 6-phosphate + NADP(+) = 6-phospho-D-glucono-1,5-lactone + NADPH + H(+) [RHEA:15841]
Step 2 of 3: 6-phosphogluconolactonase (EC 3.1.1.31). Genes: devB (JDM601_2271, F5YU80)
  6-phospho-D-glucono-1,5-lactone + H2O = 6-phospho-D-gluconate + H(+) [RHEA:12556]
Step 3 of 3: phosphogluconate dehydrogenase (NADP(+)-dependent, decarboxylating) (EC 1.1.1.44). Genes: gnd1 (JDM601_1938, F5Z3N9)
  6-phospho-D-gluconate + NADP(+) = D-ribulose 5-phosphate + CO2 + NADPH [RHEA:10116]
